Carbon fixation in photosynthetic organisms - Xylocopilactobacillus apis
KEGG pathway xak00710
Organism: Xylocopilactobacillus apis (Prokaryotes > Bacteria > Bacilli > Xylocopilactobacillus)
The steps and any description are KEGG's general ones. This genome's genes are matched to them by orthology.
Class: Metabolism > Energy metabolism

Reactions
  3-Phospho-D-glycerate => 3-Phospho-D-glyceroyl phosphate. ATP + 3-Phospho-D-glycerate <=> ADP + 3-Phospho-D-glyceroyl phosphate (R01512, EC 2.7.2.3). Catalysed by phosphoglycerate kinase: pgk (KIMC2_03470).
  3-Phospho-D-glyceroyl phosphate => D-Glyceraldehyde 3-phosphate. D-Glyceraldehyde 3-phosphate + Orthophosphate + NAD+ <=> 3-Phospho-D-glyceroyl phosphate + NADH + H+ (R01061, EC 1.2.1.12). Catalysed by glyceraldehyde 3-phosphate dehydrogenase (phosphorylating): KIMC2_03460.
  D-Glyceraldehyde 3-phosphate <=> Glycerone phosphate (R01015, EC 5.3.1.1). Catalysed by triosephosphate isomerase (TIM): tpiA (KIMC2_03480).
  D-Ribose 5-phosphate <=> D-Ribulose 5-phosphate (R01056, EC 5.3.1.6). Catalysed by ribose 5-phosphate isomerase A: rpiA (KIMC2_18690); ribose 5-phosphate isomerase B: KIMC2_04830.
  D-Xylulose 5-phosphate => D-Ribulose 5-phosphate. D-Ribulose 5-phosphate <=> D-Xylulose 5-phosphate (R01529, EC 5.1.3.1). Catalysed by ribulose-phosphate 3-epimerase: rpe_1 (KIMC2_00470), KIMC2_04840, rpe_2 (KIMC2_06530), rpe_3 (KIMC2_16110).
